MapMan bin: Photosynthesis > photophosphorylation > ATP synthase complex > peripheral CF1 subcomplex > subunit epsilon
Species: Salvia bowleyana
Database: MapMan bin assignment (PLAZA 5.0)
Identifier: 1.1.9.2.5
Parent bin: Photosynthesis > photophosphorylation > ATP synthase complex > peripheral CF1 subcomplex

Genes assigned to this bin (2):
- SalBow1G0643
- SalBow1G8499
